Protein biosynthesis > organelle machinery > mitochondrial ribosome > small ribosomal subunit proteome > component mtRPS19
Eucalyptus grandis, MapMan bin assignment (PLAZA 5.0)

Identifier: 17.7.1.2.17
Parent bin: Protein biosynthesis > organelle machinery > mitochondrial ribosome > small ribosomal subunit proteome

Genes assigned to this bin (1):
- LOC108958915 (ribosomal protein S19, mitochondrial)
